Clusters of the STRING functional association network
Organism: Roseomonas mucosa

Protein insertion into membrane: bamA (Outer membrane protein assembly factor BamA); ONH84367.1 (Cell envelope protein SmpA); ONH83638.1 (Dehydrogenase); ppiD (Hypothetical protein); bamD (Outer membrane protein assembly factor BamD)
Mixed, incl. Mitochondrial fission ELM1, and NUDIX hydrolase: ONH84581.1 (Hypothetical protein); ONH83979.1 (Hypothetical protein); ONH83983.1 (Hypothetical protein); rppH (RNA pyrophosphohydrolase); ONH82200.1 (Hypothetical protein)
Mixed, incl. Regulation of cell shape, and Cell cycle process: mtgA (Monofunctional biosynthetic peptidoglycan transglycosylase); ONH85223.1 (Hypothetical protein); ONH84990.1 (Hypothetical protein); mrdB (Rod shape-determining protein RodA); pbpA (Penicillin-binding protein 2); MreD (Rod shape-determining protein MreD); MreC (Rod shape-determining protein MreC); mreB (Rod shape-determining protein); mltG (Aminodeoxychorismate lyase); ONH83854.1 (rpsU-divergently transcribed protein); def_2 (Peptide deformylase); minE (Cell division topological specificity factor MinE); minD_2 (Septum site-determining protein MinD); minC (Septum site-determining protein MinC); ONH83783.1 (Exodeoxyribonuclease VII large subunit); envC (Peptidase M23); ONH83752.1 (Hypothetical protein); ONH83753.1 (beta-N-acetylhexosaminidase); ONH83754.1 (Site-2 protease family protein); ONH83755.1 (Segregation/condensation protein A); ONH83756.1 (SMC-Scp complex subunit ScpB); tatB (Twin arginine-targeting protein translocase TatB); tatC (Twin arginine-targeting protein translocase TatC); dacA_2 (D-alanyl-D-alanine carboxypeptidase); tatA (Sec-independent protein translocase TatA); ONH82351.1 (Hypothetical protein); ONH82318.1 (Penicillin-binding protein); ONH82128.1 (Transpeptidase-transglycosylase); ONH81976.1 (UDP-N-acetylmuramoyl-tripeptide--D-alanyl-D- alanine ligase); mraY (phospho-N-acetylmuramoyl-pentapeptide- transferase); murD (UDP-N-acetylmuramoylalanine--D-glutamate ligase); ONH81978.1 (Cell division protein FtsW); murG (Undecaprenyldiphospho-muramoylpentapeptide beta-N-acetylglucosaminyltr); murC (UDP-N-acetylmuramate--L-alanine ligase); murB (UDP-N-acetylenolpyruvoylglucosamine reductase); ddl (D-alanine--D-alanine ligase); ftsQ (Cell division protein FtsQ); ftsA (Cell division protein FtsA); ftsZ (Cell division protein FtsZ); mraZ (Cell division/cell wall cluster transcriptional repressor MraZ); rsmH (16S rRNA (cytosine(1402)-N(4))-methyltransferase); ONH81752.1 (Hypothetical protein); ONH81753.1 (Hypothetical protein); murE (UDP-N-acetylmuramoyl-L-alanyl-D-glutamate--2, 6-diaminopimelate ligase); MurF (UDP-N-acetylmuramoyl-tripeptide--D-alanyl-D- alanine ligase); ONH81721.1 (DUF3553 domain-containing protein); ONH81626.1 (Septum formation initiator protein); ONH81095.1 (Hypothetical protein)
Mixed, incl. Regulation of cell shape, and Cytokinesis: mtgA (Monofunctional biosynthetic peptidoglycan transglycosylase); ONH85223.1 (Hypothetical protein); ONH84990.1 (Hypothetical protein); mrdB (Rod shape-determining protein RodA); pbpA (Penicillin-binding protein 2); MreD (Rod shape-determining protein MreD); MreC (Rod shape-determining protein MreC); mreB (Rod shape-determining protein); mltG (Aminodeoxychorismate lyase); ONH83854.1 (rpsU-divergently transcribed protein); def_2 (Peptide deformylase); minE (Cell division topological specificity factor MinE); minD_2 (Septum site-determining protein MinD); minC (Septum site-determining protein MinC); ONH83783.1 (Exodeoxyribonuclease VII large subunit); envC (Peptidase M23); dacA_2 (D-alanyl-D-alanine carboxypeptidase); ONH82351.1 (Hypothetical protein); ONH82318.1 (Penicillin-binding protein); ONH82128.1 (Transpeptidase-transglycosylase); ONH81976.1 (UDP-N-acetylmuramoyl-tripeptide--D-alanyl-D- alanine ligase); mraY (phospho-N-acetylmuramoyl-pentapeptide- transferase); murD (UDP-N-acetylmuramoylalanine--D-glutamate ligase); ONH81978.1 (Cell division protein FtsW); murG (Undecaprenyldiphospho-muramoylpentapeptide beta-N-acetylglucosaminyltr); murC (UDP-N-acetylmuramate--L-alanine ligase); murB (UDP-N-acetylenolpyruvoylglucosamine reductase); ddl (D-alanine--D-alanine ligase); ftsQ (Cell division protein FtsQ); ftsA (Cell division protein FtsA); ftsZ (Cell division protein FtsZ); mraZ (Cell division/cell wall cluster transcriptional repressor MraZ); rsmH (16S rRNA (cytosine(1402)-N(4))-methyltransferase); ONH81752.1 (Hypothetical protein); ONH81753.1 (Hypothetical protein); murE (UDP-N-acetylmuramoyl-L-alanyl-D-glutamate--2, 6-diaminopimelate ligase); MurF (UDP-N-acetylmuramoyl-tripeptide--D-alanyl-D- alanine ligase); ONH81721.1 (DUF3553 domain-containing protein); ONH81626.1 (Septum formation initiator protein); ONH81095.1 (Hypothetical protein)
Regulation of cell shape, and Penicillin binding: mtgA (Monofunctional biosynthetic peptidoglycan transglycosylase); ONH84990.1 (Hypothetical protein); mrdB (Rod shape-determining protein RodA); pbpA (Penicillin-binding protein 2); MreD (Rod shape-determining protein MreD); MreC (Rod shape-determining protein MreC); mreB (Rod shape-determining protein); mltG (Aminodeoxychorismate lyase); ONH83854.1 (rpsU-divergently transcribed protein); def_2 (Peptide deformylase); dacA_2 (D-alanyl-D-alanine carboxypeptidase); ONH82351.1 (Hypothetical protein); ONH82318.1 (Penicillin-binding protein); ONH82128.1 (Transpeptidase-transglycosylase); ONH81976.1 (UDP-N-acetylmuramoyl-tripeptide--D-alanyl-D- alanine ligase); mraY (phospho-N-acetylmuramoyl-pentapeptide- transferase); murD (UDP-N-acetylmuramoylalanine--D-glutamate ligase); ONH81978.1 (Cell division protein FtsW); murG (Undecaprenyldiphospho-muramoylpentapeptide beta-N-acetylglucosaminyltr); murC (UDP-N-acetylmuramate--L-alanine ligase); murB (UDP-N-acetylenolpyruvoylglucosamine reductase); ddl (D-alanine--D-alanine ligase); ftsQ (Cell division protein FtsQ); ftsA (Cell division protein FtsA); ftsZ (Cell division protein FtsZ); mraZ (Cell division/cell wall cluster transcriptional repressor MraZ); rsmH (16S rRNA (cytosine(1402)-N(4))-methyltransferase); ONH81752.1 (Hypothetical protein); ONH81753.1 (Hypothetical protein); murE (UDP-N-acetylmuramoyl-L-alanyl-D-glutamate--2, 6-diaminopimelate ligase); MurF (UDP-N-acetylmuramoyl-tripeptide--D-alanyl-D- alanine ligase); ONH81721.1 (DUF3553 domain-containing protein); ONH81626.1 (Septum formation initiator protein); ONH81095.1 (Hypothetical protein)
Peptidoglycan biosynthetic process, and Reproduction: mtgA (Monofunctional biosynthetic peptidoglycan transglycosylase); mltG (Aminodeoxychorismate lyase); dacA_2 (D-alanyl-D-alanine carboxypeptidase); ONH82318.1 (Penicillin-binding protein); ONH82128.1 (Transpeptidase-transglycosylase); ONH81976.1 (UDP-N-acetylmuramoyl-tripeptide--D-alanyl-D- alanine ligase); mraY (phospho-N-acetylmuramoyl-pentapeptide- transferase); murD (UDP-N-acetylmuramoylalanine--D-glutamate ligase); ONH81978.1 (Cell division protein FtsW); murG (Undecaprenyldiphospho-muramoylpentapeptide beta-N-acetylglucosaminyltr); murC (UDP-N-acetylmuramate--L-alanine ligase); murB (UDP-N-acetylenolpyruvoylglucosamine reductase); ddl (D-alanine--D-alanine ligase); ftsQ (Cell division protein FtsQ); ftsA (Cell division protein FtsA); ftsZ (Cell division protein FtsZ); mraZ (Cell division/cell wall cluster transcriptional repressor MraZ); rsmH (16S rRNA (cytosine(1402)-N(4))-methyltransferase); ONH81752.1 (Hypothetical protein); ONH81753.1 (Hypothetical protein); murE (UDP-N-acetylmuramoyl-L-alanyl-D-glutamate--2, 6-diaminopimelate ligase); MurF (UDP-N-acetylmuramoyl-tripeptide--D-alanyl-D- alanine ligase); ONH81626.1 (Septum formation initiator protein)
Cell division: ONH81976.1 (UDP-N-acetylmuramoyl-tripeptide--D-alanyl-D- alanine ligase); mraY (phospho-N-acetylmuramoyl-pentapeptide- transferase); murD (UDP-N-acetylmuramoylalanine--D-glutamate ligase); ONH81978.1 (Cell division protein FtsW); murG (Undecaprenyldiphospho-muramoylpentapeptide beta-N-acetylglucosaminyltr); murC (UDP-N-acetylmuramate--L-alanine ligase); murB (UDP-N-acetylenolpyruvoylglucosamine reductase); ddl (D-alanine--D-alanine ligase); ftsQ (Cell division protein FtsQ); ftsA (Cell division protein FtsA); ftsZ (Cell division protein FtsZ); mraZ (Cell division/cell wall cluster transcriptional repressor MraZ); rsmH (16S rRNA (cytosine(1402)-N(4))-methyltransferase); ONH81752.1 (Hypothetical protein); ONH81753.1 (Hypothetical protein); murE (UDP-N-acetylmuramoyl-L-alanyl-D-glutamate--2, 6-diaminopimelate ligase); MurF (UDP-N-acetylmuramoyl-tripeptide--D-alanyl-D- alanine ligase); ONH81626.1 (Septum formation initiator protein)
Peptidoglycan synthesis, and UDP-N-acetylmuramoyl-tripeptide-D-alanyl-D-alanine ligase activity: ONH81976.1 (UDP-N-acetylmuramoyl-tripeptide--D-alanyl-D- alanine ligase); mraY (phospho-N-acetylmuramoyl-pentapeptide- transferase); murD (UDP-N-acetylmuramoylalanine--D-glutamate ligase); ONH81978.1 (Cell division protein FtsW); murG (Undecaprenyldiphospho-muramoylpentapeptide beta-N-acetylglucosaminyltr); murC (UDP-N-acetylmuramate--L-alanine ligase); murB (UDP-N-acetylenolpyruvoylglucosamine reductase); ddl (D-alanine--D-alanine ligase); ftsA (Cell division protein FtsA); ftsZ (Cell division protein FtsZ); murE (UDP-N-acetylmuramoyl-L-alanyl-D-glutamate--2, 6-diaminopimelate ligase); MurF (UDP-N-acetylmuramoyl-tripeptide--D-alanyl-D- alanine ligase)
Peptidoglycan synthesis: mraY (phospho-N-acetylmuramoyl-pentapeptide- transferase); murD (UDP-N-acetylmuramoylalanine--D-glutamate ligase); ONH81978.1 (Cell division protein FtsW); murG (Undecaprenyldiphospho-muramoylpentapeptide beta-N-acetylglucosaminyltr); murC (UDP-N-acetylmuramate--L-alanine ligase); murB (UDP-N-acetylenolpyruvoylglucosamine reductase); ddl (D-alanine--D-alanine ligase)
Transglycosylase, and Peptidase S11, D-alanyl-D-alanine carboxypeptidase A: mtgA (Monofunctional biosynthetic peptidoglycan transglycosylase); mltG (Aminodeoxychorismate lyase); dacA_2 (D-alanyl-D-alanine carboxypeptidase); ONH82318.1 (Penicillin-binding protein); ONH82128.1 (Transpeptidase-transglycosylase)
Mixed, incl. Regulation of cell shape, and Penicillin-binding Protein dimerisation domain: ONH84990.1 (Hypothetical protein); mrdB (Rod shape-determining protein RodA); pbpA (Penicillin-binding protein 2); MreD (Rod shape-determining protein MreD); MreC (Rod shape-determining protein MreC); mreB (Rod shape-determining protein); ONH83854.1 (rpsU-divergently transcribed protein); def_2 (Peptide deformylase); ONH82351.1 (Hypothetical protein); ONH81721.1 (DUF3553 domain-containing protein); ONH81095.1 (Hypothetical protein)
Regulation of cell shape: mrdB (Rod shape-determining protein RodA); pbpA (Penicillin-binding protein 2); MreD (Rod shape-determining protein MreD); MreC (Rod shape-determining protein MreC); mreB (Rod shape-determining protein); ONH82351.1 (Hypothetical protein)
Chromosome partition, and Sporulation-like domain superfamily: ONH83752.1 (Hypothetical protein); ONH83753.1 (beta-N-acetylhexosaminidase); ONH83754.1 (Site-2 protease family protein); ONH83755.1 (Segregation/condensation protein A); ONH83756.1 (SMC-Scp complex subunit ScpB)
